Folate biosynthesis in Roseovarius mucosus SMR3

Genome GCF_002080415.1 (Alphaproteobacteria); 5 of 9 orthologous groups present.

- FolE2, GTP cyclohydrolase II (COG1469; EC 3.5.4.16): ROSMUCSMR3_RS18130 (WP_008280328.1, 366 aa)
  GTP + H2O = 7,8-dihydroneopterin 3'-triphosphate + formate + H(+)
- FolB, Dihydroneopterin aldolase (COG1539; EC 4.1.2.25): ROSMUCSMR3_RS16565 (WP_008280068.1, 309 aa)
  7,8-dihydroneopterin = 6-hydroxymethyl-7,8-dihydropterin + glycolaldehyde
- FolK, 7,8-dihydro-6-hydroxymethylpterin-pyrophosphokinase (COG0801; EC 2.7.6.3): ROSMUCSMR3_RS06615 (WP_081506824.1, 188 aa)
  6-hydroxymethyl-7,8-dihydropterin + ATP = (7,8-dihydropterin-6-yl)methyl diphosphate + AMP + H(+)
- FolP, Dihydropteroate synthase (COG0294; EC 2.5.1.15): ROSMUCSMR3_RS16635 (WP_081508038.1, 336 aa)
  (7,8-dihydropterin-6-yl)methyl diphosphate + 4-aminobenzoate = 7,8-dihydropteroate + diphosphate
- FolC, Folylpolyglutamate synthase/Dihydrofolate synthase (COG0285; EC 6.3.2.12;EC 6.3.2.17): ROSMUCSMR3_RS04950 (WP_081506631.1, 424 aa)
  7,8-dihydropteroate + L-glutamate + ATP = 7,8-dihydrofolate + ADP + phosphate + H(+); (6S)-5,6,7,8-tetrahydrofolyl-(gamma-L-Glu)(n) + L-glutamate + ATP = (6S)-5,6,7,8-tetrahydrofolyl-(gamma-L-Glu)(n+1) + ADP + phosphate + H(+)
Not found in this genome: FolE (COG0302), NIF3 (COG0327), PhoA (COG1785), FolA (COG0262)
